IgSF CAM signaling - Entamoeba invadens
KEGG pathway eiv04517
Organism: Entamoeba invadens (Eukaryotes > Protists > Amoebozoa > Entamoeba)
Genes are placed on KEGG's reference pathway by orthology. The organism may not use every step.

[Interactions and regulation (reference wiring, genes placed by orthology)]
* EIN_034610 [AKT] group (EIN_034610 [AKT], EIN_095820 [AKT], EIN_185860 [AKT], EIN_229750 [AKT], EIN_371170 [AKT], EIN_371920 [AKT]) inhibits EIN_057090 [GSK3B] by phosphorylation.
* The complex of EIN_296890 [WASL] + EIN_082720 [PAK2] activates EIN_043190 [ACTB_G1] group (EIN_043190 [ACTB_G1], EIN_054230 [ACTB_G1], EIN_117310 [ACTB_G1], EIN_145800 [ACTB_G1], EIN_145870 [ACTB_G1], EIN_309200 [ACTB_G1], EIN_309760 [ACTB_G1], EIN_369650 [ACTB_G1], EIN_370100 [ACTB_G1], EIN_371380 [ACTB_G1], EIN_372340 [ACTB_G1], EIN_375750 [ACTB_G1], EIN_375820 [ACTB_G1], EIN_376830 [ACTB_G1], EIN_377220 [ACTB_G1], EIN_504880 [ACTB_G1]).
* EIN_296890 [WASL] indirectly activates EIN_328380 [ARPC4] group (EIN_328380 [ARPC4], EIN_224430 [ARPC3], EIN_092220 [ACTR3], EIN_359880 [ACTR2], EIN_378190 [ARPC2]).
* EIN_328380 [ARPC4] group activates EIN_043190 [ACTB_G1] group.
* EIN_245250 [RHOA] group (EIN_245250 [RHOA], EIN_261790 [RHOA], EIN_308980 [RHOA], EIN_045230 [RAC1], EIN_084760 [RAC1], EIN_085990 [RAC1], EIN_096340 [RAC1], EIN_118060 [RAC1], EIN_119580 [RAC1], EIN_124150 [RAC1], EIN_143890 [RAC1], EIN_146110 [RAC1], EIN_155700 [RAC1], EIN_192840 [RAC1], EIN_199690 [RAC1], EIN_239490 [RAC1], EIN_240350 [RAC1], EIN_273460 [RAC1], EIN_275820 [RAC1], EIN_282590 [RAC1], EIN_287150 [RAC1], EIN_310030 [RAC1], EIN_329750 [RAC1], EIN_404930 [RAC1], EIN_412190 [RAC1], EIN_424950 [RAC1], EIN_442630 [RAC1], EIN_482130 [RAC1], EIN_485970 [RAC1], EIN_498610 [RAC1], EIN_510720 [RAC1]) indirectly activates EIN_403890 [PXN].
* EIN_082310 [PIK3CA_B_D] group (EIN_082310 [PIK3CA_B_D], EIN_133870 [PIK3CA_B_D], EIN_151380 [PIK3CA_B_D], EIN_229690 [PIK3CA_B_D], EIN_249470 [PIK3CA_B_D]) indirectly activates EIN_034610 [AKT] group.
* EIN_082310 [PIK3CA_B_D] group indirectly activates EIN_044080 [PDPK1].
* EIN_044080 [PDPK1] indirectly activates EIN_034610 [AKT] group.

[Genes]
* EIN_043190: actin, putative [K05692]
* EIN_054230: actin, putative [K05692]
* EIN_117310: actin, putative [K05692]
* EIN_145800: actin, putative [K05692]
* EIN_145870: actin, putative [K05692]
* EIN_309200: actin, putative [K05692]
* EIN_309760: actin, putative [K05692]
* EIN_369650: actin, putative [K05692]
* EIN_370100: actin, putative [K05692]
* EIN_371380: actin, putative [K05692]
* EIN_372340: actin, putative [K05692]
* EIN_375750: actin, putative [K05692]
* EIN_375820: actin, putative [K05692]
* EIN_376830: actin, putative [K05692]
* EIN_377220: actin, putative [K05692]
* EIN_504880: actin, putative [K05692]
* EIN_171480: tubulin alpha-1 chain, putative [K07374]
* EIN_404920: tubulin alpha-1 chain, putative [K07374]
* EIN_269110: tubulin beta-4q chain, putative [K07375]
* EIN_371110: tubulin beta chain, putative [K07375]
* EIN_245250: Rho GTPase, putative [K04513]
* EIN_261790: GTP-binding protein RHO1 precursor, putative [K04513]
* EIN_308980: GTP-binding protein RHO1 precursor, putative [K04513]
* EIN_045230: Rho GTPase, putative [K04392]
* EIN_084760: RAC GTPase, putative [K04392]
* EIN_085990: RAC GTPase, putative [K04392]
* EIN_096340: hypothetical protein [K04392]
* EIN_118060: hypothetical protein [K04392]
* EIN_119580: RAC GTPase, putative [K04392]
* EIN_124150: RAC GTPase, putative [K04392]
* EIN_143890: Rho GTPase, putative [K04392]
* EIN_146110: hypothetical protein [K04392]
* EIN_155700: Rho GTPase, putative [K04392]
* EIN_192840: RAC GTPase, putative [K04392]
* EIN_199690: rho family gtpase [K04392]
* EIN_239490: Rho GTPase, putative [K04392]
* EIN_240350: Rho GTPase, putative [K04392]
* EIN_273460: hypothetical protein [K04392]
* EIN_275820: Rho GTPase, putative [K04392]
* EIN_282590: Rho GTPase, putative [K04392]
* EIN_287150: Rho GTPase, putative [K04392]
* EIN_310030: Rho GTPase, putative [K04392]
* EIN_329750: Rho GTPase, putative [K04392]
* EIN_404930: RAC GTPase, putative [K04392]
* EIN_412190: Rho GTPase, putative [K04392]
* EIN_424950: RAC GTPase, putative [K04392]
* EIN_442630: RAC GTPase, putative [K04392]
* EIN_482130: Rho GTPase, putative [K04392]
* EIN_485970: RAC GTPase, putative [K04392]
* EIN_498610: Ras family protein [K04392]
* EIN_510720: Rho GTPase, putative [K04392]
* EIN_034610: hypothetical protein [K04456; EC 2.7.11.1]
* EIN_095820: hypothetical protein [K04456; EC 2.7.11.1]
* EIN_185860: hypothetical protein [K04456; EC 2.7.11.1]
* EIN_229750: hypothetical protein [K04456; EC 2.7.11.1]
* EIN_371170: hypothetical protein [K04456; EC 2.7.11.1]
* EIN_371920: hypothetical protein [K04456; EC 2.7.11.1]
* EIN_057090: hypothetical protein [K03083; EC 2.7.11.26]
* EIN_296890: Wiskott-Aldrich syndrome protein, putative [K23612]
* EIN_082720: serine/threonine-protein kinase, putative [K04410; EC 2.7.11.1]
* EIN_403890: transforming growth factor beta-1-induced transcript 1 protein, putative [K05760]
* EIN_359880: hypothetical protein [K17260]
* EIN_092220: hypothetical protein [K18584]
* EIN_378190: hypothetical protein [K05758]
* EIN_224430: hypothetical protein [K05756]
* EIN_328380: arp2/3 complex 20 kD subunit, putative [K05755]
* EIN_176170: extracellular signal-regulated kinase, putative [K04371; EC 2.7.11.24]
* EIN_082310: phosphatidylinositol-4,5-bisphosphate 3-kinase catalytic subunit beta isoform, putative [K00922; EC 2.7.1.153]
* EIN_133870: phosphatidylinositol 3-kinase, putative [K00922; EC 2.7.1.153]
* EIN_151380: phosphatidylinositol 3-kinase, putative [K00922; EC 2.7.1.153]
* EIN_229690: phosphatidylinositol-4,5-bisphosphate 3-kinase catalytic subunit delta isoform, putative [K00922; EC 2.7.1.153]
* EIN_249470: phosphatidylinositol-4,5-bisphosphate 3-kinase catalytic subunit delta isoform, putative [K00922; EC 2.7.1.153]
* EIN_044080: serine/threonine protein kinase ppk21, putative [K06276; EC 2.7.11.1]
* EIN_002150: hypothetical protein [K04353]
* EIN_051510: hypothetical protein [K04353]
* EIN_075710: hypothetical protein [K04353]
* EIN_082730: hypothetical protein [K04353]
* EIN_114190: hypothetical protein [K04353]
* EIN_181310: hypothetical protein [K04353]
* EIN_184940: hypothetical protein [K04353]
* EIN_249710: Ras family protein [K04353]
* EIN_346100: hypothetical protein [K04353]
* EIN_362190: hypothetical protein [K04353]
* EIN_400010: hypothetical protein [K04353]
* EIN_408950: hypothetical protein [K04353]
